One subsystem of Haecon_GEMv03 (haecon-GEM), a genome-scale metabolic model of Haemonchus contortus: 3575 reactions and 234 genes (part 16 of 16).

3424. MAR07827
   dTDP [mitochondria] + dUTP [cytosol] -> dTDP [cytosol] + dUTP [mitochondria]
   Genes: V3C99_009828

3425. MAR07816
   ADP [mitochondria] + dTDP [cytosol] -> ADP [cytosol] + dTDP [mitochondria]
   Genes: V3C99_009828

3426. MAR07836
   dTDP [mitochondria] + dTTP [cytosol] -> dTDP [cytosol] + dTTP [mitochondria]
   Genes: V3C99_009828

3427. MAR07856
   dTDP [cytosol] <-> dTDP [nucleus]

3428. MAR07848
   dATP [cytosol] + dTDP [mitochondria] -> dATP [mitochondria] + dTDP [cytosol]
   Genes: V3C99_009828

3429. MAR07850
   dGTP [cytosol] + dTDP [mitochondria] -> dGTP [mitochondria] + dTDP [cytosol]
   Genes: V3C99_009828

3430. MAR06334
   ATP [mitochondria] + dUDP [cytosol] -> ATP [cytosol] + dUDP [mitochondria]
   Genes: V3C99_009828
   Evidence: PMID 14598172

3431. MAR07828
   dUDP [mitochondria] + dUTP [cytosol] -> dUDP [cytosol] + dUTP [mitochondria]
   Genes: V3C99_009828

3432. MAR06337
   ADP [mitochondria] + dUDP [cytosol] -> ADP [cytosol] + dUDP [mitochondria]
   Genes: V3C99_009828
   Evidence: PMID 14598172

3433. MAR07835
   dTTP [cytosol] + dUDP [mitochondria] -> dTTP [mitochondria] + dUDP [cytosol]
   Genes: V3C99_009828

3434. MAR07858
   dUDP [cytosol] <-> dUDP [nucleus]

3435. MAR07839
   dATP [cytosol] + dUDP [mitochondria] -> dATP [mitochondria] + dUDP [cytosol]
   Genes: V3C99_009828

3436. MAR07842
   dCTP [cytosol] + dUDP [mitochondria] -> dCTP [mitochondria] + dUDP [cytosol]
   Genes: V3C99_009828

3437. MAR07849
   dGTP [cytosol] + dUDP [mitochondria] -> dGTP [mitochondria] + dUDP [cytosol]
   Genes: V3C99_009828

3438. MAR07829
   dGDP [mitochondria] + dUTP [cytosol] -> dGDP [cytosol] + dUTP [mitochondria]
   Genes: V3C99_009828

3439. MAR06333
   ATP [mitochondria] + dGDP [cytosol] -> ATP [cytosol] + dGDP [mitochondria]
   Genes: V3C99_009828
   Evidence: PMID 14598172

3440. MAR07837
   dGDP [mitochondria] + dTTP [cytosol] -> dGDP [cytosol] + dTTP [mitochondria]
   Genes: V3C99_009828

3441. MAR06336
   ADP [mitochondria] + dGDP [cytosol] -> ADP [cytosol] + dGDP [mitochondria]
   Genes: V3C99_009828
   Evidence: PMID 14598172

3442. MAR07843
   dCTP [cytosol] + dGDP [mitochondria] -> dCTP [mitochondria] + dGDP [cytosol]
   Genes: V3C99_009828

3443. MAR07851
   dGDP [mitochondria] + dGTP [cytosol] -> dGDP [cytosol] + dGTP [mitochondria]
   Genes: V3C99_009828

3444. MAR07853
   dATP [cytosol] + dGDP [mitochondria] -> dATP [mitochondria] + dGDP [cytosol]
   Genes: V3C99_009828

3445. MAR03014
   arachidonyl-CoA [cytosol] + ATP [cytosol] + H2O [cytosol] -> ADP [cytosol] + arachidonyl-CoA [peroxisome] + H+ [cytosol] + Pi [cytosol]
   Genes: V3C99_002769 or V3C99_004355 or V3C99_006806 or V3C99_010006 or V3C99_015025
   Evidence: PMID 18619829

3446. Fatty Acid Intracellular Transport, EC 2.3.1.21
   arachidonyl-CoA [cytosol] <-> arachidonyl-CoA [peroxisome]

3447. MAR03019
   tetracosanoyl-CoA [cytosol] <-> tetracosanoyl-CoA [peroxisome]
   Genes: V3C99_010006

3448. MAR09179
   D-ornithine [cytosol] <-> D-ornithine [peroxisome]

3449. Transport of Ornithine, Peroxisomal
   D-ornithine [peroxisome] + H+ [cytosol] <-> D-ornithine [cytosol] + H+ [peroxisome]
   Evidence: PMID 12807890

3450. MAR05424
   N-acetylneuraminate [cytosol] <-> N-acetylneuraminate [nucleus]

3451. MAR07665
   biotin [cytosol] <-> biotin [nucleus]

3452. MAR08894
   GMP [cytosol] <-> GMP [nucleus]

3453. MAR07196
   H+ [cytosol] + N-acetylneuraminate [cytosol] <-> H+ [lysosome] + N-acetylneuraminate [lysosome]
   Genes: V3C99_017521

3454. MAR07727
   GMP [cytosol] <-> GMP [lysosome]

3455. MAR07331
   GMP [cytosol] <-> GMP [Golgi apparatus]

3456. MAR07733
   GDP-L-fucose [cytosol] + GMP [Golgi apparatus] <-> GDP-L-fucose [Golgi apparatus] + GMP [cytosol]
   Genes: V3C99_008136

3457. MAR01672
   7alpha-hydroxycholest-4-en-3-one [cytosol] <-> 7alpha-hydroxycholest-4-en-3-one [endoplasmic reticulum]
   Evidence: PMID 12543708

3458. Active Transport
   7alpha-hydroxycholest-4-en-3-one [endoplasmic reticulum] + ATP [endoplasmic reticulum] + H2O [endoplasmic reticulum] -> 7alpha-hydroxycholest-4-en-3-one [cytosol] + ADP [endoplasmic reticulum] + H+ [endoplasmic reticulum] + Pi [endoplasmic reticulum]
   Evidence: PMID 12543708

3459. Transport of 7Alpha-Hydroxycholest-4-En-3-One, Active Transport
   7alpha-hydroxycholest-4-en-3-one [cytosol] + ATP [cytosol] + H2O [cytosol] -> ADP [cytosol] + H+ [cytosol] + Pi [cytosol] + 7alpha-hydroxycholest-4-en-3-one [extracellular]
   Genes: V3C99_006669 or V3C99_010198 or V3C99_017265
   Evidence: PMID 19498215

3460. Transport of 7Alpha-Hydroxycholest-4-En-3-One, Sodium Symport
   7alpha-hydroxycholest-4-en-3-one [cytosol] + Na+ [cytosol] <-> Na+ [extracellular] + 7alpha-hydroxycholest-4-en-3-one [extracellular]
   Genes: V3C99_000669
   Evidence: PMID 19498215

3461. MAR09177
   etiocholanolone [cytosol] <-> etiocholanolone [endoplasmic reticulum]

3462. Transport of 3Alpha-Hydroxy-5Beta-Androstan-17-One, Endoplasmatic Reticulum
   ATP [cytosol] + etiocholanolone [endoplasmic reticulum] + H2O [cytosol] -> ADP [cytosol] + etiocholanolone [cytosol] + H+ [cytosol] + Pi [cytosol]
   Evidence: PMID 15290871

3463. Transport of 3Alpha-Hydroxy-5Beta-Androstan-17-One, Extracellular
   ATP [cytosol] + etiocholanolone [cytosol] + H2O [cytosol] -> ADP [cytosol] + etiocholanolone [extracellular] + H+ [cytosol] + Pi [cytosol]
   Genes: V3C99_006669 or V3C99_010198
   Evidence: PMID 15290871

3464. Fatty Acid Intracellular Transport
   eicosanoyl-CoA [cytosol] <-> eicosanoyl-CoA [peroxisome]

3465. Biotin Uptake (Antiport)
   biotin [extracellular] + H+ [cytosol] -> biotin [cytosol] + H+ [extracellular]
   Genes: V3C99_013740 or V3C99_018879 or V3C99_018880
   Evidence: PMID 14770311, 15623830

3466. Release of Biotin Across the Basolatral Membrane
   biotin [cytosol] -> biotin [extracellular]
   Evidence: PMID 1953660, 21749321
   Note: https://doi.org/10.1258/000456306775141713 chapter 16, page 339-340

3467. Histamine Secretion via Secretory Vesicle (ATP Driven), EC 2.7.1.1
   ATP [cytosol] + H2O [cytosol] + histamine [cytosol] -> ADP [cytosol] + H+ [cytosol] + histamine [extracellular] + Pi [cytosol]
   Genes: V3C99_017761
   Evidence: PMID 12827358, 15383652

3468. Transport of Pristanoyl Coenzyme A, Peroxisomal
   Pristanoyl Coenzyme A [peroxisome] <-> Pristanoyl Coenzyme A [cytosol]

3469. Transport of Pristanoylcoa from Cytosol to Peroxisomes.
   ATP [cytosol] + H2O [cytosol] + Pristanoyl Coenzyme A [cytosol] -> ADP [cytosol] + H+ [cytosol] + Pi [cytosol] + Pristanoyl Coenzyme A [peroxisome]
   Genes: V3C99_011624
   Evidence: PMID 11356164

3470. Fatty Acid Intracellular Transport, EC 2.4.99.7
   stearoyl-CoA [cytosol] <-> stearoyl-CoA [peroxisome]

3471. Transport of Lignocericyl Coenzyme A from Cytosol to Peroxisome.
   ATP [cytosol] + H2O [cytosol] + tetracosanoyl-CoA [cytosol] -> ADP [cytosol] + H+ [cytosol] + Pi [cytosol] + tetracosanoyl-CoA [peroxisome]
   Genes: V3C99_010006
   Evidence: PMID 17039367, 11248239, 18854420

3472. Transport of Stearoyl Coenzyme A from Cytosol to Peroxisomes
   ATP [cytosol] + H2O [cytosol] + stearoyl-CoA [cytosol] -> ADP [cytosol] + H+ [cytosol] + Pi [cytosol] + stearoyl-CoA [peroxisome]
   Genes: V3C99_010006
   Evidence: PMID 10856709, 9063439, 11257506

3473. Transport of Glycylproline by the Apical Pept1 Amino Acid Transporters
   H+ [extracellular] + Glycylproline [extracellular] -> H+ [cytosol] + Glycylproline [cytosol]
   Genes: V3C99_005060
   Evidence: PMID 7858848, 14965252, 14977407, 10330047

3474. Transport of Glycylproline
   Glycylproline [cytosol] <-> Glycylproline [extracellular]
   Evidence: PMID 24870542

3475. Transport of Leucylleucine by the Apical Pept1 Amino Acid Transporters
   H+ [extracellular] + Leucylleucine [extracellular] -> H+ [cytosol] + Leucylleucine [cytosol]
   Genes: V3C99_005060
   Evidence: PMID 7858848, 14965252, 14977407, 10330047

3476. Transport of Leucylleucine, Reversible
   Leucylleucine [cytosol] <-> Leucylleucine [extracellular]
   Evidence: PMID 24870542

3477. Transport of Prolylglycine by the Apical Pept1 Amino Acid Transporters
   H+ [extracellular] + L-Prolinylglycine [extracellular] -> H+ [cytosol] + L-Prolinylglycine [cytosol]
   Genes: V3C99_005060
   Evidence: PMID 7858848, 14965252, 14977407, 10330047

3478. Transport of Prolylglycine
   L-Prolinylglycine [cytosol] <-> L-Prolinylglycine [extracellular]
   Evidence: PMID 24870542

3479. Transport of Taurine by Pat1
   H+ [extracellular] + taurine [extracellular] -> H+ [cytosol] + taurine [cytosol]
   Genes: V3C99_000117
   Evidence: PMID 19074966, 18195088, 18400692, 15345686, 17123464, 11416204

3480. Secretion of Taurine
   taurine [cytosol] -> taurine [extracellular]
   Evidence: PMID 14992263

3481. Uptake of Arachidate
   ATP [cytosol] + CoA [cytosol] + eicosanoate [extracellular] -> AMP [cytosol] + eicosanoyl-CoA [cytosol] + PPi [cytosol]
   Evidence: PMID 10518211, 20086080, 12856180, 26635907

3482. Uptake of Octadecanoate (N-C18:0)
   ATP [cytosol] + CoA [cytosol] + stearate [extracellular] -> AMP [cytosol] + PPi [cytosol] + stearoyl-CoA [cytosol]
   Evidence: PMID 10518211, 20086080, 12856180, 26635907

3483. Uptake of Hexadecanoate
   ATP [cytosol] + CoA [cytosol] + myristic acid [extracellular] -> AMP [cytosol] + myristoyl-CoA [cytosol] + PPi [cytosol]
   Evidence: PMID 10518211, 20086080, 12856180, 26635907

3484. Arachidonate (N-C18:1) Transport by FATP
   arachidonate [extracellular] + ATP [cytosol] + CoA [cytosol] -> AMP [cytosol] + arachidonyl-CoA [cytosol] + PPi [cytosol]
   Genes: V3C99_008969 or V3C99_009717

3485. Lignocerate Transport by FATP
   ATP [cytosol] + CoA [cytosol] + lignocerate [extracellular] -> AMP [cytosol] + PPi [cytosol] + tetracosanoyl-CoA [cytosol]
   Genes: V3C99_008969 or V3C99_009717

3486. Transport of Tetradecanoyl Carnitine, Sodium Symport, EC 3.1.1.4
   Na+ [cytosol] + tetradecenoylcarnitine(5) [cytosol] <-> Na+ [extracellular] + tetradecenoylcarnitine(5) [extracellular]

3487. Transport of Tetradecanoyl Carnitine
   tetradecenoylcarnitine(5) [extracellular] <-> tetradecenoylcarnitine(5) [cytosol]
   Evidence: PMID 19720082

3488. Transport of 12-Hydroperoxyeicosa-5, 8, 10, 14-Tetraenoate, by FATP, EC 3.1.1.4
   12(S)-HPETE [cytosol] + ATP [cytosol] + H2O [cytosol] -> 12(S)-HPETE [extracellular] + ADP [cytosol] + H+ [cytosol] + Pi [cytosol]
   Evidence: PMID 9831619, 5555776, 23104810

3489. Transport of 12-Hydroperoxyeicosa-5, 8, 10, 14-Tetraenoate, by Diffusion
   12(S)-HPETE [extracellular] -> 12(S)-HPETE [cytosol]
   Evidence: PMID 17494091, 17164132, 8593700

3490. Transport of 15(S)-HPETE, Active Transport, EC 3.1.1.4
   15(S)-HPETE [cytosol] + ATP [cytosol] + H2O [cytosol] -> ADP [cytosol] + H+ [cytosol] + Pi [cytosol] + 15(S)-HPETE [extracellular]
   Evidence: PMID 23104810

3491. Transport of 15(S)-HPETE, Diffusion
   15(S)-HPETE [extracellular] -> 15(S)-HPETE [cytosol]
   Evidence: PMID 17494091, 17164132, 8593700

3492. Transport of 5-Amino-4-Oxopentanoate, Proton Symport, EC 3.1.1.4
   5-aminolevulinate [cytosol] + 2 H+ [cytosol] <-> 2 H+ [extracellular] + 5-aminolevulinate [extracellular]
   Genes: V3C99_005060
   Evidence: PMID 19789362

3493. 5-Aminolevulinate Transport in via Proton Symport
   H+ [extracellular] + 5-aminolevulinate [extracellular] -> 5-aminolevulinate [cytosol] + H+ [cytosol]
   Genes: V3C99_000117 or V3C99_005060
   Evidence: PMID 19789362

3494. Transport of 11, 12-EET, FATP
   11,12-EET [cytosol] + ATP [cytosol] + H2O [cytosol] -> ADP [cytosol] + H+ [cytosol] + Pi [cytosol] + 11,12-EET [extracellular]
   Evidence: PMID 23104810

3495. Transport of 11, 12-EET, Diffusion
   11,12-EET [extracellular] -> 11,12-EET [cytosol]
   Evidence: PMID 17494091, 17164132, 8593700

3496. Transport of 14, 15-EET, Active Transport
   14,15-EET [cytosol] + ATP [cytosol] + H2O [cytosol] -> ADP [cytosol] + H+ [cytosol] + Pi [cytosol] + 14,15-EET [extracellular]
   Evidence: PMID 9831619, 5555776, 23104810

3497. Transport of 14, 15-EET, Diffusion
   14,15-EET [extracellular] -> 14,15-EET [cytosol]
   Evidence: PMID 17494091, 17164132, 8593700

3498. Transport of 12S-HHT, FATP
   12(S)-HHT [cytosol] + ATP [cytosol] + H2O [cytosol] -> ADP [cytosol] + H+ [cytosol] + Pi [cytosol] + 12(S)-HHT [extracellular]
   Evidence: PMID 24653705, 9831619, 5555776, 23104810

3499. Transport of 12S-HHT by Diffusion
   12(S)-HHT [extracellular] -> 12(S)-HHT [cytosol]
   Evidence: PMID 17494091, 17164132, 8593700

3500. Transport of 15-Hydroxy- (8Z, 11Z, 13E)-Eicosatrienoate, Active Transport
   15(S)-HETrE [cytosol] + ATP [cytosol] + H2O [cytosol] -> ADP [cytosol] + H+ [cytosol] + Pi [cytosol] + 15(S)-HETrE [extracellular]
   Evidence: PMID 24653705, 9831619, 5555776, 23104810

3501. Transport of 15-Hydroxy- (8Z, 11Z, 13E)-Eicosatrienoate, Active
   ATP [cytosol] + H2O [cytosol] + 15(S)-HETrE [extracellular] -> 15(S)-HETrE [cytosol] + ADP [cytosol] + H+ [cytosol] + Pi [cytosol]
   Genes: V3C99_008969 or V3C99_009717
   Evidence: PMID 16868315, 17901542, 16357361, 17495600

3502. Transport of 15(S)-HEPE, Active Transport
   15(S)-HEPE [cytosol] + ATP [cytosol] + H2O [cytosol] -> ADP [cytosol] + H+ [cytosol] + Pi [cytosol] + 15(S)-HEPE [extracellular]
   Evidence: PMID 24653705, 9831619, 5555776, 23104810

3503. Transport of 15(S)-HEPE, Diffusion
   15(S)-HEPE [extracellular] -> 15(S)-HEPE [cytosol]
   Evidence: PMID 17494091, 17164132, 8593700

3504. Transport of 14, 15-DIHETE, Active Transport
   14,15-DiHETE [cytosol] + ATP [cytosol] + H2O [cytosol] -> ADP [cytosol] + H+ [cytosol] + Pi [cytosol] + 14,15-DiHETE [extracellular]
   Evidence: PMID 24653705, 9831619, 5555776, 23104810

3505. Transport of 14, 15-DIHETE, Diffusion
   14,15-DiHETE [extracellular] -> 14,15-DiHETE [cytosol]
   Evidence: PMID 17494091, 17164132, 8593700

3506. Transport of L-Normetanephrine
   normetanephrine [extracellular] <-> normetanephrine [cytosol]
   Evidence: PMID 24870542

3507. L-Normetanephrine Seceretion via Secretory Vesicle (ATP Driven)
   2 ATP [cytosol] + 2 H2O [cytosol] + 3 normetanephrine [cytosol] -> 2 ADP [cytosol] + 2 H+ [cytosol] + 2 Pi [cytosol] + 3 normetanephrine [extracellular]
   Evidence: PMID 21749716

3508. N-Acetylneuraminate Proton Symport, EC 3.1.4.12
   H+ [extracellular] + N-acetylneuraminate [extracellular] -> H+ [cytosol] + N-acetylneuraminate [cytosol]
   Evidence: PMID 21749716

3509. N-Acetylneuraminate Export
   N-acetylneuraminate [cytosol] -> N-acetylneuraminate [extracellular]
   Evidence: PMID 25901891

3510. Transport of 11-Cis-Eicosenoate, Active
   ATP [cytosol] + cis-gondoic acid [extracellular] + H2O [cytosol] -> ADP [cytosol] + cis-gondoic acid [cytosol] + H+ [cytosol] + Pi [cytosol]
   Genes: V3C99_008969 or V3C99_009717
   Evidence: PMID 16868315, 17901542, 16357361, 17495600

3511. Transport of 15-Tetracosenoate, Diffusion
   ATP [cytosol] + H2O [cytosol] + nervonic acid [extracellular] -> ADP [cytosol] + H+ [cytosol] + nervonic acid [cytosol] + Pi [cytosol]
   Genes: V3C99_008969 or V3C99_009717
   Evidence: PMID 16868315, 17901542, 16357361, 17495600

3512. Transport of 1-Docosahexenoylglycerophosphocholine (Delta 4, 7, 10, 13, 16, 19), Sn1-Lpc (22:6), EC 3.6.3.44, 3.6.3.1
   ATP [cytosol] + H2O [cytosol] + 1-Docosahexenoylglycerophosphocholine (Delta 4, 7, 10, 13, 16, 19), Sn1-Lpc (22:6) [cytosol] -> ADP [cytosol] + H+ [cytosol] + Pi [cytosol] + 1-Docosahexenoylglycerophosphocholine (Delta 4, 7, 10, 13, 16, 19), Sn1-Lpc (22:6) [extracellular]
   Genes: V3C99_001060 or V3C99_006669 or V3C99_008684 or V3C99_010198
   Evidence: PMID 9070263, 11355874, 25947375

3513. Transport of 1-Docosahexenoylglycerophosphocholine (Delta 4, 7, 10, 13, 16, 19), Sn1-Lpc (22:6), Vescicular, EC 3.6.3.44, 3.6.3.1
   1-Docosahexenoylglycerophosphocholine (Delta 4, 7, 10, 13, 16, 19), Sn1-Lpc (22:6) [extracellular] -> 1-Docosahexenoylglycerophosphocholine (Delta 4, 7, 10, 13, 16, 19), Sn1-Lpc (22:6) [cytosol]
   Evidence: PMID 10856719

3514. Transport of 2-Linoleoylglycerophosphocholine, EC 3.6.3.44, 3.6.3.1
   ATP [cytosol] + H2O [cytosol] + 2-Linoleoylglycerophosphocholine [cytosol] -> ADP [cytosol] + H+ [cytosol] + Pi [cytosol] + 2-Linoleoylglycerophosphocholine [extracellular]
   Genes: V3C99_001060 or V3C99_006669 or V3C99_008684 or V3C99_010198
   Evidence: PMID 9070263, 11355874, 25947375

3515. Transport of 2-Linoleoylglycerophosphocholine, Vescicular
   2-Linoleoylglycerophosphocholine [extracellular] -> 2-Linoleoylglycerophosphocholine [cytosol]
   Evidence: PMID 10856719

3516. Transport of 2-Oleoylglycerophosphocholine, EC 3.6.3.44, 3.6.3.1
   ATP [cytosol] + H2O [cytosol] + 2-Oleoylglycerophosphocholine [cytosol] -> ADP [cytosol] + H+ [cytosol] + Pi [cytosol] + 2-Oleoylglycerophosphocholine [extracellular]
   Genes: V3C99_001060 or V3C99_006669 or V3C99_008684 or V3C99_010198
   Evidence: PMID 9070263, 11355874, 25947375

3517. Transport of 2-Oleoylglycerophosphocholine, Vescicular
   2-Oleoylglycerophosphocholine [extracellular] -> 2-Oleoylglycerophosphocholine [cytosol]
   Evidence: PMID 10856719

3518. Transport of 2-Stearoylglycerophosphocholine, EC 3.6.3.44, 3.6.3.1
   ATP [cytosol] + H2O [cytosol] + 2-Stearoylglycerophosphocholine [cytosol] -> ADP [cytosol] + H+ [cytosol] + Pi [cytosol] + 2-Stearoylglycerophosphocholine [extracellular]
   Genes: V3C99_001060 or V3C99_006669 or V3C99_008684 or V3C99_010198
   Evidence: PMID 9070263, 11355874, 25947375

3519. Transport of 2-Stearoylglycerophosphocholine, Vescicular
   2-Stearoylglycerophosphocholine [extracellular] -> 2-Stearoylglycerophosphocholine [cytosol]
   Evidence: PMID 10856719

3520. Transport of 1-Arachidonoyl-Glycero-3-Phosphocholine, EC 3.6.3.44, 3.6.3.1
   ATP [cytosol] + H2O [cytosol] + 1-Arachidonoyl-Glycero-3-Phosphocholine [cytosol] -> ADP [cytosol] + H+ [cytosol] + Pi [cytosol] + 1-Arachidonoyl-Glycero-3-Phosphocholine [extracellular]
   Genes: V3C99_001060 or V3C99_006669 or V3C99_008684 or V3C99_010198
   Evidence: PMID 9070263, 11355874, 25947375

3521. Transport of 1-Arachidonoyl-Glycero-3-Phosphocholine, Vescicular
   1-Arachidonoyl-Glycero-3-Phosphocholine [extracellular] -> 1-Arachidonoyl-Glycero-3-Phosphocholine [cytosol]
   Evidence: PMID 10856719

3522. Transport of 1-Docosahexaenoylglycerophosphocholine, EC 3.6.3.44, 3.6.3.1
   ATP [cytosol] + H2O [cytosol] + 1-Docosahexaenoylglycerophosphocholine [cytosol] -> ADP [cytosol] + H+ [cytosol] + Pi [cytosol] + 1-Docosahexaenoylglycerophosphocholine [extracellular]
   Genes: V3C99_001060 or V3C99_006669 or V3C99_008684 or V3C99_010198
   Evidence: PMID 9070263, 11355874, 25947375

3523. Transport of 1-Docosahexaenoylglycerophosphocholine, Vescicular
   1-Docosahexaenoylglycerophosphocholine [extracellular] -> 1-Docosahexaenoylglycerophosphocholine [cytosol]
   Evidence: PMID 10856719

3524. Transport of 1-Eicosadienoylglycerophosphocholine (Delta 11, 14), EC 3.6.3.44, 3.6.3.1
   ATP [cytosol] + H2O [cytosol] + 1-Eicosadienoylglycerophosphocholine (Delta 11,14) [cytosol] -> ADP [cytosol] + H+ [cytosol] + Pi [cytosol] + 1-Eicosadienoylglycerophosphocholine (Delta 11,14) [extracellular]
   Genes: V3C99_001060 or V3C99_006669 or V3C99_008684 or V3C99_010198
   Evidence: PMID 9070263, 11355874, 25947375

3525. Transport of 1-Eicosadienoylglycerophosphocholine (Delta 11, 14), Vescicular
   1-Eicosadienoylglycerophosphocholine (Delta 11,14) [extracellular] -> 1-Eicosadienoylglycerophosphocholine (Delta 11,14) [cytosol]
   Evidence: PMID 10856719

3526. Transport of 1-Eicosatrienoylglycerophosphocholine (Delta 11, 14, 17), EC 3.6.3.44, 3.6.3.1
   ATP [cytosol] + H2O [cytosol] + 1-Eicosatrienoylglycerophosphocholine (Delta 11, 14, 17) [cytosol] -> ADP [cytosol] + H+ [cytosol] + Pi [cytosol] + 1-Eicosatrienoylglycerophosphocholine (Delta 11, 14, 17) [extracellular]
   Genes: V3C99_001060 or V3C99_006669 or V3C99_008684 or V3C99_010198
   Evidence: PMID 9070263, 11355874, 25947375

3527. Transport of 1-Eicosatrienoylglycerophosphocholine (Delta 11, 14, 17), Vescicular
   1-Eicosatrienoylglycerophosphocholine (Delta 11, 14, 17) [extracellular] -> 1-Eicosatrienoylglycerophosphocholine (Delta 11, 14, 17) [cytosol]
   Evidence: PMID 10856719

3528. Transport of 1-Heptadecanoylglycerophosphocholine, EC 3.6.3.44, 3.6.3.1
   ATP [cytosol] + H2O [cytosol] + 1-Heptadecanoylglycerophosphocholine [cytosol] -> ADP [cytosol] + H+ [cytosol] + Pi [cytosol] + 1-Heptadecanoylglycerophosphocholine [extracellular]
   Genes: V3C99_001060 or V3C99_006669 or V3C99_008684 or V3C99_010198
   Evidence: PMID 9070263, 11355874, 25947375

3529. Transport of 1-Heptadecanoylglycerophosphocholine, Vescicular
   1-Heptadecanoylglycerophosphocholine [extracellular] -> 1-Heptadecanoylglycerophosphocholine [cytosol]
   Evidence: PMID 10856719

3530. Transport of 1-Linoleoylglycerophosphocholine (Delta 9, 12), EC 3.6.3.44, 3.6.3.1
   ATP [cytosol] + H2O [cytosol] + 1-Linoleoylglycerophosphocholine (Delta 9,12) [cytosol] -> ADP [cytosol] + H+ [cytosol] + Pi [cytosol] + 1-Linoleoylglycerophosphocholine (Delta 9,12) [extracellular]
   Genes: V3C99_001060 or V3C99_006669 or V3C99_008684 or V3C99_010198
   Evidence: PMID 9070263, 11355874, 25947375

3531. Transport of 1-Linoleoylglycerophosphocholine (Delta 9, 12), Vescicular, EC 3.6.3.44, 3.6.3.1
   1-Linoleoylglycerophosphocholine (Delta 9,12) [extracellular] -> 1-Linoleoylglycerophosphocholine (Delta 9,12) [cytosol]
   Evidence: PMID 10856719

3532. Transport of 1-Myristoylglycerophosphocholine, EC 3.6.3.44, 3.6.3.1
   ATP [cytosol] + H2O [cytosol] + 1-Myristoylglycerophosphocholine [cytosol] -> ADP [cytosol] + H+ [cytosol] + Pi [cytosol] + 1-Myristoylglycerophosphocholine [extracellular]
   Genes: V3C99_001060 or V3C99_006669 or V3C99_008684 or V3C99_010198
   Evidence: PMID 9070263, 11355874, 25947375

3533. Transport of 1-Myristoylglycerophosphocholine, Vescicular
   1-Myristoylglycerophosphocholine [extracellular] -> 1-Myristoylglycerophosphocholine [cytosol]
   Evidence: PMID 10856719

3534. Transport of 1-Pentadecanoylglycerophosphocholine, Sn1-Lpc (15:0), EC 3.6.3.44, 3.6.3.1
   ATP [cytosol] + H2O [cytosol] + 1-Pentadecanoylglycerophosphocholine, Sn1-Lpc (15:0) [cytosol] -> ADP [cytosol] + H+ [cytosol] + Pi [cytosol] + 1-Pentadecanoylglycerophosphocholine, Sn1-Lpc (15:0) [extracellular]
   Genes: V3C99_001060 or V3C99_006669 or V3C99_008684 or V3C99_010198
   Evidence: PMID 9070263, 11355874, 25947375

3535. Transport of 1-Pentadecanoylglycerophosphocholine, Sn1-Lpc (15:0), Vescicular
   1-Pentadecanoylglycerophosphocholine, Sn1-Lpc (15:0) [extracellular] -> 1-Pentadecanoylglycerophosphocholine, Sn1-Lpc (15:0) [cytosol]
   Evidence: PMID 10856719

3536. Transport of 1-Octadeca-Trienoylglycerophosphocholine, Sn1-Lpc (18:3, Delta 9, 12, 15), EC 3.6.3.44, 3.6.3.1
   ATP [cytosol] + H2O [cytosol] + 1-Octadeca-Trienoylglycerophosphocholine, Sn1-Lpc (18:3, Delta 9, 12, 15) [cytosol] -> ADP [cytosol] + H+ [cytosol] + Pi [cytosol] + 1-Octadeca-Trienoylglycerophosphocholine, Sn1-Lpc (18:3, Delta 9, 12, 15) [extracellular]
   Genes: V3C99_001060 or V3C99_006669 or V3C99_008684 or V3C99_010198
   Evidence: PMID 9070263, 11355874, 25947375

3537. Transport of 1-Octadeca-Trienoylglycerophosphocholine, Sn1-Lpc (18:3, Delta 9, 12, 15), Vescicular
   1-Octadeca-Trienoylglycerophosphocholine, Sn1-Lpc (18:3, Delta 9, 12, 15) [extracellular] -> 1-Octadeca-Trienoylglycerophosphocholine, Sn1-Lpc (18:3, Delta 9, 12, 15) [cytosol]
   Evidence: PMID 10856719

3538. Transport of 1-Octadeca-Trienoylglycerophosphocholine, Sn1-Lpc (18:3, Delta 6, 9, 12), EC 3.6.3.44, 3.6.3.1
   ATP [cytosol] + H2O [cytosol] + 1-Octadeca-Trienoylglycerophosphocholine, Sn1-Lpc (18:3, Delta 6, 9, 12) [cytosol] -> ADP [cytosol] + H+ [cytosol] + Pi [cytosol] + 1-Octadeca-Trienoylglycerophosphocholine, Sn1-Lpc (18:3, Delta 6, 9, 12) [extracellular]
   Genes: V3C99_001060 or V3C99_006669 or V3C99_008684 or V3C99_010198
   Evidence: PMID 9070263, 11355874, 25947375

3539. Transport of 1-Octadeca-Trienoylglycerophosphocholine, Sn1-Lpc (18:3, Delta 6, 9, 12), Vescicular
   1-Octadeca-Trienoylglycerophosphocholine, Sn1-Lpc (18:3, Delta 6, 9, 12) [extracellular] -> 1-Octadeca-Trienoylglycerophosphocholine, Sn1-Lpc (18:3, Delta 6, 9, 12) [cytosol]
   Evidence: PMID 10856719

3540. Transport of 1-NoNADecanoylglycerophosphocholine, Sn1-Lpc (19:0), EC 3.6.3.44, 3.6.3.1
   ATP [cytosol] + H2O [cytosol] + 1-Nonadecanoylglycerophosphocholine, Sn1-Lpc (19:0) [cytosol] -> ADP [cytosol] + H+ [cytosol] + Pi [cytosol] + 1-Nonadecanoylglycerophosphocholine, Sn1-Lpc (19:0) [extracellular]
   Genes: V3C99_001060 or V3C99_006669 or V3C99_008684 or V3C99_010198
   Evidence: PMID 9070263, 11355874, 25947375

3541. Transport of 1-NoNADecanoylglycerophosphocholine, Sn1-Lpc (19:0), Vescicular, EC 3.6.3.44, 3.6.3.1
   1-Nonadecanoylglycerophosphocholine, Sn1-Lpc (19:0) [extracellular] -> 1-Nonadecanoylglycerophosphocholine, Sn1-Lpc (19:0) [cytosol]
   Evidence: PMID 10856719

3542. Transport of 1-Eicosenoylglycerophosphocholine (Delta 11) , Sn1-Lpc (20:1), EC 3.6.3.44, 3.6.3.1
   ATP [cytosol] + H2O [cytosol] + 1-Eicosenoylglycerophosphocholine (Delta 11) ,Sn1-Lpc (20:1) [cytosol] -> ADP [cytosol] + H+ [cytosol] + Pi [cytosol] + 1-Eicosenoylglycerophosphocholine (Delta 11) ,Sn1-Lpc (20:1) [extracellular]
   Genes: V3C99_001060 or V3C99_006669 or V3C99_008684 or V3C99_010198
   Evidence: PMID 9070263, 11355874, 25947375

3543. Transport of 1-Eicosenoylglycerophosphocholine (Delta 11) , Sn1-Lpc (20:1), Vescicular, EC 3.6.3.44, 3.6.3.1
   1-Eicosenoylglycerophosphocholine (Delta 11) ,Sn1-Lpc (20:1) [extracellular] -> 1-Eicosenoylglycerophosphocholine (Delta 11) ,Sn1-Lpc (20:1) [cytosol]
   Evidence: PMID 10856719

3544. Transport of 1-Dihomo-Linolenoylglycerophosphocholine (20:3, Delta 8, 11, 14), Lysopc A C20:3, EC 3.6.3.44, 3.6.3.1
   ATP [cytosol] + H2O [cytosol] + 1-Dihomo-Linolenoylglycerophosphocholine (20:3, Delta 8, 11, 14), Lysopc A C20:3 [cytosol] -> ADP [cytosol] + H+ [cytosol] + Pi [cytosol] + 1-Dihomo-Linolenoylglycerophosphocholine (20:3, Delta 8, 11, 14), Lysopc A C20:3 [extracellular]
   Genes: V3C99_001060 or V3C99_006669 or V3C99_008684 or V3C99_010198
   Evidence: PMID 9070263, 11355874, 25947375

3545. Transport of 1-Dihomo-Linolenoylglycerophosphocholine (20:3, Delta 8, 11, 14), Lysopc A C20:3, Vescicular, EC 3.6.3.44, 3.6.3.1
   1-Dihomo-Linolenoylglycerophosphocholine (20:3, Delta 8, 11, 14), Lysopc A C20:3 [extracellular] -> 1-Dihomo-Linolenoylglycerophosphocholine (20:3, Delta 8, 11, 14), Lysopc A C20:3 [cytosol]
   Evidence: PMID 10856719

3546. Transport of 1-Eicosatetraenoylglycerophosphocholine (Delta 8, 11, 14, 17), Sn1-Lpc (20:4), EC 3.6.3.44, 3.6.3.1
   ATP [cytosol] + H2O [cytosol] + 1-Eicosatetraenoylglycerophosphocholine (Delta 8, 11, 14, 17), Sn1-Lpc (20:4) [cytosol] -> ADP [cytosol] + H+ [cytosol] + Pi [cytosol] + 1-Eicosatetraenoylglycerophosphocholine (Delta 8, 11, 14, 17), Sn1-Lpc (20:4) [extracellular]
   Genes: V3C99_001060 or V3C99_006669 or V3C99_008684 or V3C99_010198
   Evidence: PMID 9070263, 11355874, 25947375

3547. Transport of 1-Eicosatetraenoylglycerophosphocholine (Delta 8, 11, 14, 17), Sn1-Lpc (20:4), Vescicular, EC 3.6.3.44, 3.6.3.1
   1-Eicosatetraenoylglycerophosphocholine (Delta 8, 11, 14, 17), Sn1-Lpc (20:4) [extracellular] -> 1-Eicosatetraenoylglycerophosphocholine (Delta 8, 11, 14, 17), Sn1-Lpc (20:4) [cytosol]
   Evidence: PMID 10856719

3548. Transport of 1-Eicosapentenoylglycerophosphocholine (Delta 5, 8, 11, 14, 17), Sn1-Lpc (20:5), EC 3.6.3.44, 3.6.3.1
   ATP [cytosol] + H2O [cytosol] + 1-Eicosapentenoylglycerophosphocholine (Delta 5, 8, 11, 14, 17), Sn1-Lpc (20:5) [cytosol] -> ADP [cytosol] + H+ [cytosol] + Pi [cytosol] + 1-Eicosapentenoylglycerophosphocholine (Delta 5, 8, 11, 14, 17), Sn1-Lpc (20:5) [extracellular]
   Genes: V3C99_001060 or V3C99_006669 or V3C99_008684 or V3C99_010198
   Evidence: PMID 9070263, 11355874, 25947375

3549. Transport of 1-Eicosapentenoylglycerophosphocholine (Delta 5, 8, 11, 14, 17), Sn1-Lpc (20:5), Vescicular, EC 3.6.3.44, 3.6.3.1
   1-Eicosapentenoylglycerophosphocholine (Delta 5, 8, 11, 14, 17), Sn1-Lpc (20:5) [extracellular] -> 1-Eicosapentenoylglycerophosphocholine (Delta 5, 8, 11, 14, 17), Sn1-Lpc (20:5) [cytosol]
   Evidence: PMID 10856719

3550. Transport of 1-Docosatetraenoylglycerophosphocholine (Delta 7, 10, 13, 16), Sn1-Lpc (22:4), EC 3.6.3.44, 3.6.3.1
   ATP [cytosol] + H2O [cytosol] + 1-Docosatetraenoylglycerophosphocholine (Delta 7, 10, 13, 16), Sn1-Lpc (22:4) [cytosol] -> ADP [cytosol] + H+ [cytosol] + Pi [cytosol] + 1-Docosatetraenoylglycerophosphocholine (Delta 7, 10, 13, 16), Sn1-Lpc (22:4) [extracellular]
   Genes: V3C99_001060 or V3C99_006669 or V3C99_008684 or V3C99_010198
   Evidence: PMID 9070263, 11355874, 25947375

3551. Transport of 1-Docosatetraenoylglycerophosphocholine (Delta 7, 10, 13, 16), Sn1-Lpc (22:4), Vescicular, EC 3.6.3.44, 3.6.3.1
   1-Docosatetraenoylglycerophosphocholine (Delta 7, 10, 13, 16), Sn1-Lpc (22:4) [extracellular] -> 1-Docosatetraenoylglycerophosphocholine (Delta 7, 10, 13, 16), Sn1-Lpc (22:4) [cytosol]
   Evidence: PMID 10856719

3552. Transport of 1-Docosapentenoylglycerophosphocholine (Delta 7, 10, 13, 16, 19), Sn1-Lpc (22:5)-W3, EC 3.6.3.44, 3.6.3.1
   ATP [cytosol] + H2O [cytosol] + 1-Docosapentenoylglycerophosphocholine (Delta 7, 10, 13, 16, 19), Sn1-Lpc (22:5)-W3 [cytosol] -> ADP [cytosol] + H+ [cytosol] + Pi [cytosol] + 1-Docosapentenoylglycerophosphocholine (Delta 7, 10, 13, 16, 19), Sn1-Lpc (22:5)-W3 [extracellular]
   Genes: V3C99_001060 or V3C99_006669 or V3C99_008684 or V3C99_010198
   Evidence: PMID 9070263, 11355874, 25947375

3553. Transport of 1-Docosapentenoylglycerophosphocholine (Delta 7, 10, 13, 16, 19), Sn1-Lpc (22:5)-W3, Vescicular, EC 3.6.3.44, 3.6.3.1
   1-Docosapentenoylglycerophosphocholine (Delta 7, 10, 13, 16, 19), Sn1-Lpc (22:5)-W3 [extracellular] -> 1-Docosapentenoylglycerophosphocholine (Delta 7, 10, 13, 16, 19), Sn1-Lpc (22:5)-W3 [cytosol]
   Evidence: PMID 10856719

3554. Transport of 1-Docosapentenoylglycerophosphocholine (Delta 4, 7, 10, 13, 16), Sn1-Lpc (22:5)-W6, EC 3.6.3.44, 3.6.3.1
   ATP [cytosol] + H2O [cytosol] + 1-Docosapentenoylglycerophosphocholine (Delta 4, 7, 10, 13, 16), Sn1-Lpc (22:5)-W6 [cytosol] -> ADP [cytosol] + H+ [cytosol] + Pi [cytosol] + 1-Docosapentenoylglycerophosphocholine (Delta 4, 7, 10, 13, 16), Sn1-Lpc (22:5)-W6 [extracellular]
   Genes: V3C99_001060 or V3C99_006669 or V3C99_008684 or V3C99_010198
   Evidence: PMID 9070263, 11355874, 25947375

3555. Transport of 1-Docosapentenoylglycerophosphocholine (Delta 4, 7, 10, 13, 16), Sn1-Lpc (22:5)-W6, Vescicular, EC 3.6.3.44, 3.6.3.1
   1-Docosapentenoylglycerophosphocholine (Delta 4, 7, 10, 13, 16), Sn1-Lpc (22:5)-W6 [extracellular] -> 1-Docosapentenoylglycerophosphocholine (Delta 4, 7, 10, 13, 16), Sn1-Lpc (22:5)-W6 [cytosol]
   Evidence: PMID 10856719

3556. Transport of 1-Lignocericylglycerophosphocholine (24:0), Lysopc A C24, EC 3.6.3.44, 3.6.3.1
   ATP [cytosol] + H2O [cytosol] + 1-Lignocericylglycerophosphocholine (24:0), Lysopc A C24 [cytosol] -> ADP [cytosol] + H+ [cytosol] + Pi [cytosol] + 1-Lignocericylglycerophosphocholine (24:0), Lysopc A C24 [extracellular]
   Genes: V3C99_001060 or V3C99_006669 or V3C99_008684 or V3C99_010198
   Evidence: PMID 9070263, 11355874, 25947375

3557. Transport of 1-Lignocericylglycerophosphocholine (24:0), Lysopc A C24, Vescicular, EC 3.6.3.44, 3.6.3.1
   1-Lignocericylglycerophosphocholine (24:0), Lysopc A C24 [extracellular] -> 1-Lignocericylglycerophosphocholine (24:0), Lysopc A C24 [cytosol]
   Evidence: PMID 10856719

3558. Transport of 1-Oleoylglycerophosphocholine (Delta 9), EC 3.6.3.44, 3.6.3.1
   ATP [cytosol] + H2O [cytosol] + 1-Oleoylglycerophosphocholine (Delta 9) [cytosol] -> ADP [cytosol] + H+ [cytosol] + Pi [cytosol] + 1-Oleoylglycerophosphocholine (Delta 9) [extracellular]
   Genes: V3C99_001060 or V3C99_006669 or V3C99_008684 or V3C99_010198
   Evidence: PMID 9070263, 11355874, 25947375

3559. Transport of 1-Oleoylglycerophosphocholine (Delta 9), Vescicular, EC 3.6.3.44, 3.6.3.1
   1-Oleoylglycerophosphocholine (Delta 9) [extracellular] -> 1-Oleoylglycerophosphocholine (Delta 9) [cytosol]
   Evidence: PMID 10856719

3560. Transport of 1-Palmitoleoylglycerophosphocholine (Delta 9), EC 3.6.3.44, 3.6.3.1
   ATP [cytosol] + H2O [cytosol] + 1-Palmitoleoylglycerophosphocholine (Delta 9) [cytosol] -> ADP [cytosol] + H+ [cytosol] + Pi [cytosol] + 1-Palmitoleoylglycerophosphocholine (Delta 9) [extracellular]
   Genes: V3C99_001060 or V3C99_006669 or V3C99_008684 or V3C99_010198
   Evidence: PMID 9070263, 11355874, 25947375

3561. Transport of 1-Palmitoleoylglycerophosphocholine (Delta 9), Vescicular, EC 3.6.3.44, 3.6.3.1
   1-Palmitoleoylglycerophosphocholine (Delta 9) [extracellular] -> 1-Palmitoleoylglycerophosphocholine (Delta 9) [cytosol]
   Evidence: PMID 10856719

3562. Transport of 1-Stearoylglycerophosphocholine, EC 3.6.3.44, 3.6.3.1
   ATP [cytosol] + H2O [cytosol] + 1-Stearoylglycerophosphocholine [cytosol] -> ADP [cytosol] + H+ [cytosol] + Pi [cytosol] + 1-Stearoylglycerophosphocholine [extracellular]
   Genes: V3C99_001060 or V3C99_006669 or V3C99_008684 or V3C99_010198
   Evidence: PMID 9070263, 11355874, 25947375

3563. Transport of 1-Stearoylglycerophosphocholine, Vescicular, EC 3.6.3.44, 3.6.3.1
   1-Stearoylglycerophosphocholine [extracellular] -> 1-Stearoylglycerophosphocholine [cytosol]
   Evidence: PMID 10856719

3564. Transport of 1-Palmitoylglycerophosphocholine, EC 3.6.3.44, 3.6.3.1
   ATP [cytosol] + H2O [cytosol] + 1-Palmitoylglycerophosphocholine [cytosol] -> ADP [cytosol] + H+ [cytosol] + Pi [cytosol] + 1-Palmitoylglycerophosphocholine [extracellular]
   Genes: V3C99_001060 or V3C99_006669 or V3C99_008684 or V3C99_010198
   Evidence: PMID 9070263, 11355874, 25947375

3565. Transport of 1-Palmitoylglycerophosphocholine, Vescicular, EC 3.6.3.44, 3.6.3.1
   1-Palmitoylglycerophosphocholine [extracellular] -> 1-Palmitoylglycerophosphocholine [cytosol]
   Evidence: PMID 10856719

3566. Facilitated Diffusion via Aquaporin into Extracellular Space, EC 3.6.3.44
   methylamine [cytosol] <-> methylamine [extracellular]
   Genes: V3C99_013863 or V3C99_013864 or V3C99_013865
   Evidence: PMID 15948717

3567. Transport via Proton Antiport (Ammonium Transporter Rh Type C Or Type B) into Extracellular Space
   H+ [cytosol] + methylamine [extracellular] <-> H+ [extracellular] + methylamine [cytosol]
   Genes: V3C99_014399

3568. MAR10082
   ATP [cytosol] + H2O [cytosol] + omega-muricholic acid [cytosol] -> ADP [cytosol] + H+ [cytosol] + Pi [cytosol] + omega-muricholic acid [extracellular]
   Genes: V3C99_006669 or V3C99_010198 or V3C99_017265
   Evidence: PMID 17404808, 19498215

3569. MAR10118
   2 Na+ [extracellular] + omega-muricholic acid [extracellular] -> 2 Na+ [cytosol] + omega-muricholic acid [cytosol]
   Genes: V3C99_000669
   Evidence: PMID 17404808, 19498215

3570. MAR10103
   ATP [cytosol] + H2O [cytosol] + hyocholic acid [cytosol] -> ADP [cytosol] + H+ [cytosol] + Pi [cytosol] + hyocholic acid [extracellular]
   Genes: V3C99_006669 or V3C99_010198 or V3C99_017265
   Evidence: PMID 17404808, 19498215

3571. MAR10119
   2 Na+ [extracellular] + hyocholic acid [extracellular] -> 2 Na+ [cytosol] + hyocholic acid [cytosol]
   Genes: V3C99_000669
   Evidence: PMID 17404808, 19498215

3572. MAR10110
   ATP [cytosol] + H2O [cytosol] + dehydrocholic acid [cytosol] -> ADP [cytosol] + H+ [cytosol] + Pi [cytosol] + dehydrocholic acid [extracellular]
   Genes: V3C99_006669 or V3C99_010198 or V3C99_017265
   Evidence: PMID 17404808, 19498215

3573. MAR10120
   2 Na+ [extracellular] + dehydrocholic acid [extracellular] -> 2 Na+ [cytosol] + dehydrocholic acid [cytosol]
   Genes: V3C99_000669
   Evidence: PMID 17404808, 19498215

3574. MAR10125
   ATP [cytosol] + H2O [cytosol] + tauro-hyodeoxycholic acid [cytosol] -> ADP [cytosol] + H+ [cytosol] + Pi [cytosol] + tauro-hyodeoxycholic acid [extracellular]
   Genes: V3C99_006669 or V3C99_010198 or V3C99_017265
   Evidence: PMID 17404808, 19498215

3575. MAR10127
   2 Na+ [extracellular] + tauro-hyodeoxycholic acid [extracellular] -> 2 Na+ [cytosol] + tauro-hyodeoxycholic acid [cytosol]
   Genes: V3C99_000669
   Evidence: PMID 17404808, 19498215

Subsystem: Transport reactions